L-valine degradation in Affinirhizobium rhizoryzae

Class: Amino-acid degradation. Proteins placed by automatic annotation (unreviewed entries).

Member: 3-hydroxyisobutyrate dehydrogenase (EC 1.1.1.31). Genes: GGQ72_002910 (A0A7W6LJ70)
  3-hydroxy-2-methylpropanoate + NAD(+) = 2-methyl-3-oxopropanoate + NADH + H(+) [RHEA:17681]
